phosphatidylcholine biosynthesis II

Organism: Panicum hallii
Source: PhalliiCyc enzyme list, placed on PMN pathways by enzyme name (computationally predicted pathway/genome database)

Reaction steps:
1. S-adenosyl-L-methionine + O-phosphoethanolamine => H+ + S-adenosyl-L-homocysteine + N-methylethanolamine phosphate (EC 2.1.1.103; 2.1.1.103-RXN)
   enzyme: phosphoethanolamine N-methyltransferase, encoded by Pahal.5G195000, Pahal.5G195100, Pahal.3G193400, Pahal.3G301300, Pahal.5G092100, Pahal.9G221600
2. S-adenosyl-L-methionine + N-methylethanolamine phosphate => H+ + N-dimethylethanolamine phosphate + S-adenosyl-L-homocysteine (EC 2.1.1.103; RXN-5642)
   no enzyme is linked to this step in the database
3. S-adenosyl-L-methionine + N-dimethylethanolamine phosphate => H+ + phosphocholine + S-adenosyl-L-homocysteine (EC 2.1.1.103; RXN-5643)
   no enzyme is linked to this step in the database
4. H+ + phosphocholine + CTP => CDP-choline + diphosphate (EC 2.7.7.15; 2.7.7.15-RXN)
   enzyme: CTP:phosphocholine cytidylyltransferase, encoded by Pahal.9G367300, Pahal.6G042500, Pahal.1G053300
5. a 1,2-diacyl-sn-glycerol + CDP-choline => a phosphatidylcholine + CMP + H+ (EC 2.7.8.2; RXN-5781)
   enzyme: diacylglycerol cholinephosphotransferase, encoded by Pahal.2G279800, Pahal.4G088000, Pahal.1G014650, Pahal.4G288600

Genes (13): Pahal.5G195000, Pahal.5G195100, Pahal.3G193400, Pahal.3G301300, Pahal.5G092100, Pahal.9G221600, Pahal.9G367300, Pahal.6G042500, Pahal.1G053300, Pahal.2G279800, Pahal.4G088000, Pahal.1G014650, Pahal.4G288600

Identifier: PWY4FS-2
Pathway class: Phosphatidylcholine Biosynthesis
Evidence in the reference record: experimental
References: PMID 11115895, 16666464, 16666397, 7998981

Summary (from the reference record of this pathway):
Phosphatidylcholine is one of the major constituents of membrane phospholipids (see superpathway of phospholipid biosynthesis II (plants)). The phosphatidylcholine biosynthetic pathways vary among different organisms. There are at least four alternative routes have been reported in plants. Two additional routes were reported in animals[PMID 438165] and bacteria[PMID 10858449]. 1) The Kennedy pathway (phosphatidylcholine biosynthesis I) depends on choline kinase and on the availability of choline. 2) The second pathway (depicted here) depends on three consecutive N-methylation steps that are carried out on phospho-bases, phosphoethanolamine, phospho-N-methylethanolamine, and phospho-N-dimethylethanolamine. 3) The third pathway (phosphatidylcholine biosynthesis III) depends on an initial N-methylation with phospho-base phosphoethanolamine, and followed by two downstream N-methylations on phosphatidyl-bases, phosphatidyl-N-methylethanolamine and phosphatidyl-N-dimethylethanolamine. In plants, phosphatidyl-N-methylethanolamine is believed to be derived from CDP-methylethanolamine, whereas in animals, it is a direct methylation product from phosphatidylethanolamine[PMID 438165]. 4) The forth pathway (phosphatidylcholine biosynthesis IV) depends on two N-methylations with phospho-base phosphoethanolamine and phospho-N-methylethanolamine, followed by a downstream N-methylation on phosphatidyl-base phosphatidyl-N-dimethylethanolamine. Radio tracer experiments with crude cell extracts suggested such a pathway in Lemna and carrot[PMID 16666464], but not in soybean. An Arabidopsis gene (AtNMT1) was isolated through functional complementation of a yeast mutant deficient in phosphatidylcholine. Assay of the AtNMT1 recombinant enzyme indicated that it catalyzes three sequential methylations of phosphoethanolamine to form phosphocholine[PMID 11115895].
